7,8-dihydroneopterin triphosphate biosynthesis in Albimonas pacifica

Class: Cofactor biosynthesis. Proteins placed by automatic annotation (unreviewed entries).

Sub-pathway: 7,8-dihydroneopterin triphosphate from GTP
Step 1 of 1: GTP cyclohydrolase I (EC 3.5.4.16). Genes: folE (SAMN05216258_11250, A0A1I3MZC4)
  GTP + H2O = 7,8-dihydroneopterin 3'-triphosphate + formate + H(+) [RHEA:17473]
